CDP-diacylglycerol biosynthesis in Ramlibacter rhizophilus

Class: Phospholipid metabolism. Proteins placed by automatic annotation (unreviewed entries).

Sub-pathway: CDP-diacylglycerol from sn-glycerol 3-phosphate
Step 3 of 3: phosphatidate cytidylyltransferase (EC 2.7.7.41). Genes: EZ242_09600 (A0A4Z0BSA7)
  a 1,2-diacyl-sn-glycero-3-phosphate + CTP + H(+) = a CDP-1,2-diacyl-sn-glycerol + diphosphate [RHEA:16229]
